Clusters of the STRING functional association network
Organism: Helianthus annuus
Each line gives the genes, then the name.

A0A251SWT1, A0A251SWU5, A0A251SX16, A0A251SZC5, A0A251T3C4, A0A251THY4, A0A251TSQ8, A0A251URF4, A0A251URT3, A0A251UUF5, A0A251V150, A0A251VIU1 -> Stilbenoid, diarylheptanoid and gingerol biosynthesis
A0A251SX16, A0A251SZC5, A0A251TSQ8, A0A251URF4, A0A251UUF5, A0A251V150, A0A251VIU1 -> Stilbenoid, diarylheptanoid and gingerol biosynthesis
A0A251SK95, A0A251SPA6, A0A251UVI7, A0A251V7H6, A0A251VNY5 -> Alpha/beta knot methyltransferases, and tRNA methylthiolation
A0A251SWT1, A0A251SWU5, A0A251T3C4, A0A251THY4, A0A251URT3 -> Gibberellin catabolic process
A0A251SG07, SHT, C98A2, A0A251TVF0, A0A251UG54, A0A251VLG1 -> Acyl chain remodeling of DAG and TAG, and Stilbenoid, diarylheptanoid and gingerol biosynthesis
A0A251RXC1, 4CL2, A0A251TEY8, A0A251TF11, A0A251TMI1, A0A251TQN1, PAL1, A0A251TW11, A0A251U5T1, COMT1-2, A0A251U7E8, COMT2, PAL1-2, 4CL2-3, LysoPL2, A0A251UZD1, COMT1-6, A0A251VA54, PALY-2 -> Mixed, incl. Caffeate O-methyltransferase activity, and Lysophospholipase activity
A0A251RXC1, 4CL2, A0A251TEY8, A0A251TF11, A0A251TMI1, PAL1, A0A251TW11, A0A251U7E8, COMT2, PAL1-2, 4CL2-3, LysoPL2, COMT1-6 -> Mixed, incl. Lysophospholipase activity, and Caffeate O-methyltransferase activity
A0A251TEY8, A0A251TF11, A0A251TMI1, A0A251TW11, COMT2, PAL1-2, 4CL2-3 -> Mixed, incl. Caffeate O-methyltransferase activity, and Lysophospholipase activity
A0A251RXC1, 4CL2, PAL1, A0A251U7E8, LysoPL2, COMT1-6 -> Mixed, incl. Lysophospholipase activity, and Caffeate O-methyltransferase activity
A0A251SI53, A0A251SV40, A0A251TFT3, A0A251TK11, A0A251U2S3, A0A251VGD0 -> Mixed, incl. tRNA pseudouridine synthase activity, and KH domain
FL3H, CFI2, CFI1, C75A3, A0A251SED7, A0A251SEI6, A0A251SHA8, DFRA, A0A251T839, FLS, A0A251TWF3, CHS3-2, A0A251U625, C93B1, F3PH, LDOX, A0A251UXF3, CHS2, LAR -> Flavonoid biosynthesis
FL3H, C75A3, A0A251SED7, DFRA, FLS, A0A251TWF3, F3PH, LDOX, A0A251UXF3, LAR -> Naringenin 3-dioxygenase activity, and Flavone and flavonol biosynthesis
FL3H, C75A3, A0A251SED7, FLS, F3PH -> Flavone and flavonol biosynthesis, and Naringenin 3-dioxygenase activity
CFI2, CFI1, A0A251T839, CHS3-2, CHS2 -> Chalcone--flavonone isomerase, and Chalcone synthase activity
A0A251RPX2, A0A251S7X6, A0A251S9N4, A0A251TQN8, A0A251TZM1, A0A251U148, A0A251UBA0, A0A251UC32, A0A251UPR7, A0A251V6M8, A0A251VJ74, A0A251VR17 -> Mixed, incl. Acyl chain remodeling of DAG and TAG, and Alkaloid metabolic process
A0A251RPX2, A0A251S7X6, A0A251TQN8, A0A251TZM1, A0A251U148, A0A251VJ74, A0A251VR17 -> Mixed, incl. Alkaloid metabolic process, and Acyl chain remodeling of DAG and TAG
A0A251RQE6, A0A251RQH7, PER2, CADH1, A0A251RXL5, CADH1-2, A0A251S2Z1, COMT1, A0A251S5P6, A0A251SKU8, A0A251SPC9, A0A251T1C3, PER2-3, PER1-3, A0A251TEW5, A0A251TFN9, A0A251TG61, A0A251TG98, A0A251TGF4, ATOMT1, A0A251TJC1, A0A251TJD9, A0A251TKN3, A0A251TLQ1, A0A251TM78, A0A251TQ02, A0A251TQF1, A0A251TR40, A0A251TRH8, A0A251TT85, A0A251U3N3, A0A251UAT4, A0A251UCD1, A0A251UCP4, A0A251UDI3, A0A251UDK0, A0A251UI83, ALDH2C4, CADH6, A0A251UPQ5, A0A251UPS6, COMT1-3, A0A251USY5, A0A251UTT9, A0A251UU54, COMT1-4, PERN1, COMT1-5, A0A251V468, A0A251V512, A0A251V9K5, A0A251VCN7, ATCAD1, A0A251VGB2, A0A251VJP2, A0A251VMP9, A0A251VN36, CASL1 -> Phenylpropanoid biosynthesis
A0A251RQE6, A0A251RQH7, PER2, CADH1, A0A251RXL5, CADH1-2, A0A251S2Z1, COMT1, A0A251S5P6, A0A251SKU8, A0A251SPC9, A0A251T1C3, PER2-3, PER1-3, A0A251TEW5, A0A251TFN9, A0A251TG61, A0A251TG98, A0A251TGF4, ATOMT1, A0A251TJC1, A0A251TJD9, A0A251TKN3, A0A251TLQ1, A0A251TQ02, A0A251TQF1, A0A251TRH8, A0A251TT85, A0A251U3N3, A0A251UAT4, A0A251UCD1, A0A251UCP4, A0A251UDI3, A0A251UDK0, A0A251UI83, ALDH2C4, CADH6, A0A251UPQ5, COMT1-3, A0A251USY5, A0A251UTT9, A0A251UU54, COMT1-4, PERN1, COMT1-5, A0A251V468, A0A251V512, A0A251VCN7, ATCAD1, A0A251VGB2, A0A251VJP2, A0A251VN36, CASL1 -> Phenylpropanoid biosynthesis
A0A251RQE6, A0A251RQH7, CADH1, A0A251RXL5, CADH1-2, A0A251S2Z1, COMT1, A0A251S5P6, A0A251SKU8, A0A251SPC9, A0A251T1C3, PER2-3, A0A251TEW5, A0A251TFN9, A0A251TG61, A0A251TG98, A0A251TGF4, ATOMT1, A0A251TJC1, A0A251TJD9, A0A251TKN3, A0A251TLQ1, A0A251TQ02, A0A251TQF1, A0A251TRH8, A0A251TT85, A0A251U3N3, A0A251UAT4, A0A251UCD1, A0A251UCP4, A0A251UDI3, A0A251UDK0, A0A251UI83, ALDH2C4, CADH6, A0A251UPQ5, COMT1-3, A0A251USY5, A0A251UU54, COMT1-4, PERN1, COMT1-5, A0A251V468, A0A251V512, A0A251VCN7, ATCAD1, A0A251VN36, CASL1 -> Phenylpropanoid biosynthesis
A0A251RQE6, A0A251RQH7, CADH1, A0A251RXL5, CADH1-2, A0A251S2Z1, COMT1, A0A251S5P6, A0A251SKU8, A0A251SPC9, A0A251T1C3, A0A251TEW5, A0A251TFN9, A0A251TG98, ATOMT1, A0A251TJC1, A0A251TJD9, A0A251TKN3, A0A251TLQ1, A0A251TQ02, A0A251TQF1, A0A251TRH8, A0A251TT85, A0A251U3N3, A0A251UAT4, A0A251UCP4, A0A251UDI3, A0A251UDK0, A0A251UI83, ALDH2C4, CADH6, A0A251UPQ5, COMT1-3, A0A251USY5, A0A251UU54, COMT1-4, PERN1, COMT1-5, A0A251V468, A0A251V512, A0A251VCN7, ATCAD1, CASL1 -> Phenylpropanoid biosynthesis
A0A251RQH7, CADH1, A0A251RXL5, CADH1-2, A0A251S2Z1, COMT1, A0A251SKU8, A0A251SPC9, A0A251T1C3, A0A251TEW5, ATOMT1, A0A251TJC1, A0A251TKN3, A0A251TLQ1, A0A251TQF1, A0A251TRH8, A0A251TT85, A0A251U3N3, A0A251UAT4, A0A251UCP4, A0A251UDI3, A0A251UDK0, A0A251UI83, ALDH2C4, CADH6, A0A251UPQ5, COMT1-3, A0A251USY5, A0A251UU54, COMT1-4, PERN1, COMT1-5, A0A251V468, A0A251V512, A0A251VCN7, ATCAD1, CASL1 -> Phenylpropanoid biosynthesis
A0A251RQH7, CADH1, A0A251RXL5, CADH1-2, A0A251S2Z1, COMT1, A0A251SKU8, A0A251SPC9, A0A251T1C3, A0A251TEW5, ATOMT1, A0A251TJC1, A0A251TKN3, A0A251TQF1, A0A251TRH8, A0A251TT85, A0A251UAT4, A0A251UDI3, A0A251UDK0, ALDH2C4, CADH6, A0A251UPQ5, COMT1-3, A0A251USY5, PERN1, COMT1-5, A0A251V468, A0A251V512, A0A251VCN7, ATCAD1, CASL1 -> Phenylpropanoid biosynthesis
A0A251RQH7, CADH1, CADH1-2, A0A251S2Z1, A0A251SPC9, ATOMT1, A0A251TJC1, A0A251TQF1, A0A251TRH8, A0A251TT85, A0A251UAT4, A0A251UDI3, ALDH2C4, CADH6, COMT1-3, A0A251USY5, PERN1, COMT1-5, A0A251V468, A0A251V512, A0A251VCN7, ATCAD1, CASL1 -> Mixed, incl. Sinapyl alcohol dehydrogenase activity, and Dimerisation domain
CADH1, CADH1-2, A0A251SPC9, ATOMT1, A0A251TQF1, A0A251TRH8, A0A251TT85, ALDH2C4, CADH6, COMT1-3, PERN1, COMT1-5, A0A251V468, A0A251V512, A0A251VCN7, ATCAD1, CASL1 -> Mixed, incl. Sinapyl alcohol dehydrogenase activity, and Berberine/berberine-like
CADH1, CADH1-2, A0A251TQF1, A0A251TRH8, ALDH2C4, CADH6, A0A251V468, A0A251V512, A0A251VCN7, ATCAD1, CASL1 -> Sinapyl alcohol dehydrogenase activity, and Berberine/berberine-like
CADH1, CADH1-2, A0A251TRH8, ALDH2C4, CADH6, ATCAD1 -> Sinapyl alcohol dehydrogenase activity, and Aldehyde dehydrogenase, cysteine active site
A0A251RUG9, A0A251RWX6, A0A251SKV4, A0A251SX17, A0A251T4D7, A0A251T4E1, A0A251T4V2, A0A251TA15, A0A251TCQ4, A0A251TNM9, A0A251TQ88, A0A251TX54, A0A251TXY8, A0A251U461, A0A251U8C2, A0A251ULR9, A0A251UNH6, A0A251US13, A0A251USP8, A0A251UVR0, A0A251V2R1, A0A251V5V0, A0A251V8N0, EMB269, A0A251V9G9, A0A251VHK3, A0A251VKV1, A0A251VN96, A0A251VQJ4, A0A251VT89 -> Mixed, incl. RNA pseudouridylate synthase, and Cell-Cell communication
A0A251TQF1, A0A251V468, A0A251V512, A0A251VCN7, CASL1 -> Berberine/berberine-like
A0A251RUG9, A0A251RWX6, A0A251SKV4, A0A251SX17, A0A251T4D7, A0A251T4E1, A0A251T4V2, A0A251TA15, A0A251TCQ4, A0A251TNM9, A0A251TQ88, A0A251TX54, A0A251TXY8, A0A251U461, A0A251U8C2, A0A251UNH6, A0A251US13, A0A251USP8, A0A251UVR0, A0A251V2R1, A0A251VHK3, A0A251VKV1, A0A251VN96, A0A251VQJ4, A0A251VT89 -> Mixed, incl. RNA pseudouridylate synthase, and SpoU rRNA Methylase family
A0A251RUG9, A0A251RWX6, A0A251SX17, A0A251T4D7, A0A251T4E1, A0A251T4V2, A0A251TA15, A0A251TNM9, A0A251TQ88, A0A251TX54, A0A251TXY8, A0A251U461, A0A251U8C2, A0A251UNH6, A0A251UVR0, A0A251V2R1, A0A251VHK3, A0A251VN96, A0A251VQJ4, A0A251VT89 -> Mixed, incl. SpoU rRNA Methylase family, and GTP-binding protein, ribosome biogenesis, YsxC
PER1, PER2-2, PER1-4, PER4, LUT1 -> Mixed, incl. Circadian regulation of translation, and Positive regulation of secondary metabolite biosynthetic process
A0A251RUG9, A0A251RWX6, A0A251SX17, A0A251T4D7, A0A251T4E1, A0A251TNM9, A0A251TX54, A0A251TXY8, A0A251U8C2, A0A251UNH6, A0A251UVR0, A0A251V2R1, A0A251VHK3, A0A251VN96, A0A251VT89 -> Mixed, incl. SpoU rRNA Methylase family, and GTP-binding protein, ribosome biogenesis, YsxC
A0A251S5H2, A0A251S900, A0A251SVD3, A0A251U5Z3, A0A251U6J3 -> Glycoside hydrolase family 1, and Hydrogen peroxide
A0A251RLW7, SSL3, FAH1, A0A251S573, A0A251SAC1, A0A251SLN9, A0A251SZ25, A0A251T7E5, A0A251T7F7, A0A251TXH3 -> Lignin biosynthetic process, and ELO family
A0A251RLW7, SSL3, FAH1, A0A251S573, A0A251SZ25 -> Mixed, incl. ELO family, and Strictosidine synthase
A0A251RUG9, A0A251SX17, A0A251T4D7, A0A251T4E1, A0A251TNM9, A0A251TX54, A0A251TXY8, A0A251UVR0, A0A251VN96, A0A251VT89 -> Mixed, incl. GTP-binding protein, ribosome biogenesis, YsxC, and SpoU rRNA Methylase family
A0A251RMD5, A0A251RRL5, A0A251S3W1, AtMYB32, A0A251SB28, A0A251SBF9, A0A251SCP3, A0A251SD03, SSL4, A0A251TFT4, A0A251TL64, A0A251TQJ5, A0A251TTX2, A0A251TYM5, GL2, A0A251U0Y1, A0A251U879, A0A251U891, A0A251U966, TTG2, GL3, DEF21, A0A251UZZ1, COP51, U79A2, A0A251VK10, A0A251VK37 -> Mixed, incl. Anthocyanin-containing compound biosynthetic process, and Regulation of flavonoid biosynthetic process
A0A251RRL5, A0A251S3W1, A0A251SCP3, A0A251SD03, SSL4, A0A251TQJ5, A0A251TTX2, GL2, TTG2, GL3, DEF21, COP51, A0A251VK10 -> Mixed, incl. Epidermal cell fate specification, and Positive regulation of anthocyanin metabolic process
A0A251RRL5, A0A251S3W1, A0A251TQJ5, A0A251TTX2, DEF21 -> Mixed, incl. Positive regulation of anthocyanin metabolic process, and Zinc finger protein WIP
SSL4, GL2, TTG2, GL3, COP51 -> Epidermal cell fate specification, and Ctr copper transporter
